Organism: Xenorhabdus nematophila AN61, genome GCF_000953355.1 (Gammaproteobacteria); 12 of 12 orthologous groups of one pathway present.

- ModA, ABC-type molybdate transport system, periplasmic component (COG0725): XNC2_RS06140 (WP_013183847.1, 256 aa)
- ModB, ABC-type molybdate transport system, permease component (COG4149): XNC2_RS06145 (WP_013183848.1, 230 aa)
- ModC, ABC-type molybdate transport system, ATPase component (COG4148): XNC2_RS06150 (WP_038220247.1, 354 aa)
- MoaA, GTP 3',8-cyclase MoaA (COG2896; EC 4.1.99.22): XNC2_RS06210 (WP_010848261.1, 326 aa)
- MoaC, Molybdenum cofactor biosynthesis enzyme MoaC (COG0315; EC 4.6.1.17): XNC2_RS06215 (WP_013183857.1, 159 aa)
- MoaE, Molybdopterin synthase catalytic subunit MoaE (COG0314; EC 2.8.1.12): XNC2_RS06225 (WP_010848258.1, 163 aa)
- MoaD, Molybdopterin synthase sulfur carrier subunit MoaD (COG1977; EC 2.8.1.12): XNC2_RS06220 (WP_010848259.1, 81 aa)
- MobA, Molybdopterin-guanine dinucleotide biosynthesis protein A (COG0746; EC 2.7.7.77): XNC2_RS18305 (WP_010848507.1, 200 aa)
- MobB, Molybdopterin-guanine dinucleotide biosynthesis adapter protein (COG1763): XNC2_RS18300 (WP_010848506.1, 174 aa)
- ThiF, Molybdopterin biosynthesis adenylyltransferase (COG0476; EC 2.7.7.80): XNC2_RS02535 (WP_010848940.1, 259 aa), XNC2_RS06370 (WP_013183877.1, 251 aa)
- MoeA, Molybdopterin Mo-transferase (COG0303; EC 2.10.1.1): XNC2_RS06375 (WP_013183878.1, 412 aa)
- MoaB, Molybdopterin adenylyltransferase MoaB/MogA (COG0521; EC 2.7.7.75): XNC2_RS03020 (WP_010847990.1, 191 aa)

Pathway or system: Molybdopterin biosynthesis.
